A KEGG organism pathway
Organism: Piliocolobus tephrosceles (Ugandan red Colobus) (Eukaryotes > Animals > Mammals > Primates)
Derived from the reference map by orthology, which does not show that the pathway is active here.

[Reaction sequence 1]
(1) L-Arginine <=> Guanidinoacetate. L-Arginine + Glycine <=> L-Ornithine + Guanidinoacetate (R00565, EC 2.1.4.1). Catalysed by glycine amidinotransferase: GATM (111552758).
(2) Guanidinoacetate => Creatine. S-Adenosyl-L-methionine + Guanidinoacetate <=> S-Adenosyl-L-homocysteine + Creatine (R01883, EC 2.1.1.2). Catalysed by guanidinoacetate N-methyltransferase: GAMT (111526807).
(3) Creatine => Phosphocreatine. ATP + Creatine <=> ADP + Phosphocreatine (R01881, EC 2.7.3.2). Catalysed by creatine kinase: 111529168, CKB (111533526), CKMT2 (111544446), 113219834; creatine kinase M-type: CKM (111520015).
(4) Phosphocreatine => Creatinine. Phosphocreatine <=> Creatinine + Orthophosphate (R07420). Non-enzymatic.

[Reaction sequence 2]
(1) L-Glutamate => L-Glutamyl 5-phosphate. ATP + L-Glutamate <=> ADP + L-Glutamyl 5-phosphate (R00239, EC 2.7.2.11). Catalysed by delta-1-pyrroline-5-carboxylate synthetase: ALDH18A1 (111538731).
(2) L-Glutamyl 5-phosphate => L-Glutamate 5-semialdehyde. L-Glutamate 5-semialdehyde + Orthophosphate + NADP+ <=> L-Glutamyl 5-phosphate + NADPH + H+ (R03313, EC 1.2.1.41). Catalysed by delta-1-pyrroline-5-carboxylate synthetase: ALDH18A1.
(3) L-Glutamate 5-semialdehyde <=> (S)-1-Pyrroline-5-carboxylate. L-Glutamate 5-semialdehyde <=> (S)-1-Pyrroline-5-carboxylate + H2O (R03314). Non-enzymatic.
(4) (S)-1-Pyrroline-5-carboxylate <=> L-Proline. L-Proline + NADP+ <=> (S)-1-Pyrroline-5-carboxylate + NADPH + H+ (R01251, EC 1.5.1.2). Catalysed by pyrroline-5-carboxylate reductase: PYCR3 (111534915), PYCR2 (111537080), PYCR1 (111542283).

[Reaction sequence 3]
(1) L-Arginine => L-Ornithine. L-Arginine + H2O <=> L-Ornithine + Urea (R00551, EC 3.5.3.1). Catalysed by arginase: ARG2 (111519989), ARG1 (111554881).
(2) L-Ornithine => Putrescine. L-Ornithine <=> Putrescine + CO2 (R00670, EC 4.1.1.17). Catalysed by ornithine decarboxylase: ODC1 (111531928), 111547520.

[Reaction sequence 4 (genes listed for only part of it)]
(1) Putrescine => N-Acetylputrescine. Reaction R01156. No gene is listed for this step.
(2) N-Acetylputrescine => N4-Acetylaminobutanal. N-Acetylputrescine + H2O + Oxygen <=> N4-Acetylaminobutanal + Ammonia + Hydrogen peroxide (R04025, EC 1.4.3.4). Catalysed by monoamine oxidase: 111536409, MAOB (111536420).
(3) N4-Acetylaminobutanal => 4-Acetamidobutanoate. N4-Acetylaminobutanal + NAD+ + H2O <=> 4-Acetamidobutanoate + NADH + H+ (R05050, EC 1.2.1.3). Catalysed by aldehyde dehydrogenase (NAD+): ALDH3A2 (111528834), ALDH1B1 (111534992), ALDH2 (111537053); aldehyde dehydrogenase family 9 member A1: ALDH9A1 (111539280); aldehyde dehydrogenase family 7 member A1: ALDH7A1 (111529996).
(4) 4-Acetamidobutanoate => 4-Aminobutanoate. Reaction R01987. No gene is listed for this step.

[Reaction sequence 5 (genes listed for only part of it)]
(1) L-Arginine => Agmatine. L-Arginine <=> Agmatine + CO2 (R00566, EC 4.1.1.19). Catalysed by arginine decarboxylase: AZIN2 (111555826).
(2) Agmatine => Putrescine. Reaction R01157. No gene is listed for this step.
(3) New starting compound: S-Adenosyl-L-methionine => S-Adenosylmethioninamine. S-Adenosyl-L-methionine + H+ <=> S-Adenosylmethioninamine + CO2 (R00178, EC 4.1.1.50). Catalysed by S-adenosylmethionine decarboxylase: AMD1 (111538571).
(4) S-Adenosylmethioninamine + Putrescine => Spermidine. S-Adenosylmethioninamine + Putrescine <=> 5'-Methylthioadenosine + Spermidine (R01920, EC 2.5.1.16). Catalysed by spermidine synthase: SRM (111526324), 111531212.

[Reaction sequence 6 (genes listed for only part of it)]
(1) L-Ornithine <=> L-Glutamate 5-semialdehyde. L-Ornithine + 2-Oxoglutarate <=> L-Glutamate 5-semialdehyde + L-Glutamate (R00667, EC 2.6.1.13). Catalysed by ornithine--oxo-acid transaminase: OAT (111550742).
(2) L-Glutamate 5-semialdehyde <=> (S)-1-Pyrroline-5-carboxylate. L-Glutamate 5-semialdehyde <=> (S)-1-Pyrroline-5-carboxylate + H2O (R03314). Non-enzymatic.
(3) (S)-1-Pyrroline-5-carboxylate <=> L-Proline. L-Proline + NAD+ <=> (S)-1-Pyrroline-5-carboxylate + NADH + H+ (R01248, EC 1.5.1.2). Catalysed by pyrroline-5-carboxylate reductase: PYCR3, PYCR2, PYCR1. Alternatively: Reaction R01251 (PYCR3, PYCR2, PYCR1), as in step 4 of reaction sequence 2.
(4) L-Proline => (S)-1-Pyrroline-5-carboxylate. Reaction R01253. No gene is listed for this step.

[Further reactions]
- L-Glutamate 5-semialdehyde => L-Glutamate. L-Glutamate 5-semialdehyde + NADP+ + H2O <=> L-Glutamate + NADPH + H+ (R13148, EC 1.2.1.88). Catalysed by 1-pyrroline-5-carboxylate dehydrogenase: ALDH4A1 (111547539).
- L-Arginine => N(omega)-Hydroxyarginine. L-Arginine + Oxygen + NADPH + H+ <=> N(omega)-Hydroxyarginine + NADP+ + H2O (R00558, EC 1.14.13.39). Catalysed by nitric-oxide synthase, brain: NOS1 (111537519); nitric-oxide synthase, inducible: NOS2 (111520811); nitric-oxide synthase, endothelial: NOS3 (111551457).
- N(omega)-Hydroxyarginine => Nitric oxide. NADPH + 2 N(omega)-Hydroxyarginine + 2 Oxygen + H+ <=> NADP+ + 2 Nitric oxide + 2 L-Citrulline + 2 H2O (R00111, EC 1.14.13.39). Catalysed by nitric-oxide synthase, brain: NOS1; nitric-oxide synthase, inducible: NOS2; nitric-oxide synthase, endothelial: NOS3.
- 4-Guanidinobutanoate <=> 4-Aminobutanoate. 4-Guanidinobutanoate + H2O <=> 4-Aminobutanoate + Urea (R01990, EC 3.5.3.7). Catalysed by taurocyamine/4-guanidinobutanoate/3-guanidinopropanoate hydrolase: AGMAT (111527300).
- 4-Aminobutanoate => 4-Guanidinobutanoate. L-Arginine + 4-Aminobutanoate <=> L-Ornithine + 4-Guanidinobutanoate (R01989, EC 2.1.4.1). Catalysed by glycine amidinotransferase: GATM.
- 4-Aminobutanoate <=> Homocarnosine. ATP + L-Histidine + 4-Aminobutanoate <=> ADP + Orthophosphate + Homocarnosine (R01991, EC 6.3.2.11). Catalysed by carnosine synthase: CARNS1 (111522251).
- 4-Aminobutanoate => Homocarnosine. Homocarnosine + H2O <=> 4-Aminobutanoate + L-Histidine (R01992, EC 3.4.13.18, 3.4.13.20). Catalysed by beta-Ala-His dipeptidase: CNDP1 (111550667); cytosolic nonspecific dipeptidase: CNDP2 (111550642).
- Putrescine => 4-Aminobutyraldehyde. Putrescine + Oxygen + H2O <=> 4-Aminobutyraldehyde + Ammonia + Hydrogen peroxide (R01151, EC 1.4.3.22). Catalysed by diamine oxidase: AOC1 (111551462).
- 4-Aminobutyraldehyde => 4-Aminobutanoate. 4-Aminobutyraldehyde + NADP+ + H2O <=> 4-Aminobutanoate + NADPH + H+ (R01986, EC 1.2.1.3). Catalysed by aldehyde dehydrogenase (NAD+): ALDH3A2, ALDH1B1, ALDH2; aldehyde dehydrogenase family 9 member A1: ALDH9A1; aldehyde dehydrogenase family 7 member A1: ALDH7A1.
- 4-Aminobutyraldehyde => 4-Aminobutanoate. 4-Aminobutyraldehyde + NAD+ + H2O <=> 4-Aminobutanoate + NADH + H+ (R02549, EC 1.2.1.3). Catalysed by aldehyde dehydrogenase (NAD+): ALDH3A2, ALDH1B1, ALDH2; aldehyde dehydrogenase family 9 member A1: ALDH9A1; aldehyde dehydrogenase family 7 member A1: ALDH7A1.
- Putrescine => N-Acetylputrescine. Acetyl-CoA + Putrescine <=> CoA + N-Acetylputrescine (R01154, EC 2.3.1.57). Catalysed by diamine N-acetyltransferase: SAT2 (111527045), SAT1 (111536260).
- S-Adenosylmethioninamine + Spermidine => Spermine. S-Adenosylmethioninamine + Spermidine <=> 5'-Methylthioadenosine + Spermine (R02869, EC 2.5.1.22). Catalysed by spermine synthase: SMS (111536276).
- Spermine => Spermidine. Spermine + Oxygen + H2O <=> Spermidine + 3-Aminopropanal + Hydrogen peroxide (R09076, EC 1.5.3.16). Catalysed by spermine oxidase: SMOX (111546479).
- L-Glutamate 5-semialdehyde => L-Glutamate. L-Glutamate 5-semialdehyde + NAD+ + H2O <=> L-Glutamate + NADH + H+ (R00245, EC 1.2.1.88). Catalysed by 1-pyrroline-5-carboxylate dehydrogenase: ALDH4A1.
- (S)-1-Pyrroline-5-carboxylate => L-Glutamate. (S)-1-Pyrroline-5-carboxylate + NAD+ + 2 H2O <=> L-Glutamate + NADH + H+ (R00707, EC 1.2.1.88). Catalysed by 1-pyrroline-5-carboxylate dehydrogenase: ALDH4A1.
- L-Proline => Hydroxyproline. L-Proline + 2-Oxoglutarate + Oxygen <=> Hydroxyproline + Succinate + CO2 (R01252, EC 1.14.11.2). Catalysed by prolyl 4-hydroxylase: P4HA2 (111529674), P4HA1 (111537864), P4HA3 (111540851).
- Hydroxyproline => L-1-Pyrroline-3-hydroxy-5-carboxylate. Hydroxyproline + Quinone <=> L-1-Pyrroline-3-hydroxy-5-carboxylate + Hydroquinone (R03295, EC 1.5.5.3). Catalysed by hydroxyproline dehydrogenase: PRODH2 (111529920).
- L-1-Pyrroline-3-hydroxy-5-carboxylate => Hydroxyproline. Hydroxyproline + NAD+ <=> L-1-Pyrroline-3-hydroxy-5-carboxylate + NADH + H+ (R03291, EC 1.5.1.2). Catalysed by pyrroline-5-carboxylate reductase: PYCR3, PYCR2, PYCR1.
- L-1-Pyrroline-3-hydroxy-5-carboxylate => Hydroxyproline. Hydroxyproline + NADP+ <=> L-1-Pyrroline-3-hydroxy-5-carboxylate + NADPH + H+ (R03293, EC 1.5.1.2). Catalysed by pyrroline-5-carboxylate reductase: PYCR3, PYCR2, PYCR1.
- L-4-Hydroxyglutamate semialdehyde => L-erythro-4-Hydroxyglutamate. L-erythro-4-Hydroxyglutamate + NADH + H+ <=> L-4-Hydroxyglutamate semialdehyde + NAD+ + H2O (R05051, EC 1.2.1.88). Catalysed by 1-pyrroline-5-carboxylate dehydrogenase: ALDH4A1.
- L-erythro-4-Hydroxyglutamate => (4R)-4-Hydroxy-2-oxoglutarate. L-erythro-4-Hydroxyglutamate + 2-Oxoglutarate <=> (4R)-4-Hydroxy-2-oxoglutarate + L-Glutamate (R05052, EC 2.6.1.1). Catalysed by aspartate aminotransferase, cytoplasmic: GOT1 (111538782), GOT1L1 (111544171); aspartate aminotransferase, mitochondrial: 111533313, GOT2 (111541309).
- (4R)-4-Hydroxy-2-oxoglutarate => Glyoxylate + Pyruvate. (4R)-4-Hydroxy-2-oxoglutarate <=> Pyruvate + Glyoxylate (R00471, EC 4.1.3.16). Catalysed by 4-hydroxy-2-oxoglutarate aldolase: HOGA1 (111538766).
- L-1-Pyrroline-3-hydroxy-5-carboxylate => L-erythro-4-Hydroxyglutamate. L-1-Pyrroline-3-hydroxy-5-carboxylate + NAD+ + 2 H2O <=> L-erythro-4-Hydroxyglutamate + NADH + H+ (R04444, EC 1.2.1.88). Catalysed by 1-pyrroline-5-carboxylate dehydrogenase: ALDH4A1.
- L-1-Pyrroline-3-hydroxy-5-carboxylate => L-erythro-4-Hydroxyglutamate. L-1-Pyrroline-3-hydroxy-5-carboxylate + NADP+ + 2 H2O <=> L-erythro-4-Hydroxyglutamate + NADPH + H+ (R04445, EC 1.2.1.88). Catalysed by 1-pyrroline-5-carboxylate dehydrogenase: ALDH4A1.
- D-Proline => 1-Pyrroline-2-carboxylate. D-Proline + Oxygen <=> 1-Pyrroline-2-carboxylate + Hydrogen peroxide (R02894, EC 1.4.3.3). Catalysed by D-amino-acid oxidase: DAO (111531611).
- Peptide => L-Proline. Peptide + H2O <=> L-Proline + Peptide (R00135, EC 3.4.11.5). Catalysed by cytosol aminopeptidase: LAP3 (111539179).
- trans-3-Hydroxy-L-proline => 1-Pyrroline-2-carboxylate. trans-3-Hydroxy-L-proline <=> 1-Pyrroline-2-carboxylate + H2O (R04374, EC 4.2.1.77). Catalysed by trans-L-3-hydroxyproline dehydratase: L3HYPDH (111555465).

This pathway is Arginine and proline metabolism - Piliocolobus tephrosceles (Ugandan red Colobus).
KEGG pathway pteh00330
Class: Metabolism > Amino acid metabolism

[Modules complete in this genome]
- Polyamine biosynthesis, arginine => ornithine => putrescine (M00134)
- GABA biosynthesis, eukaryotes, putrescine => GABA (M00135)
- Creatine pathway (M00047)
- Proline biosynthesis, glutamate => proline (M00015)
